Lactococcus lactis A32

Carbohydrate-active enzymes of this genome, by CAZy family (locus or protein name [GenBank protein]).
Taxonomy ID: 1358
Lineage: cellular organisms; Bacteria; Bacillati; Bacillota; Bacilli; Lactobacillales; Streptococcaceae; Lactococcus
Glycoside Hydrolases (GH) in 36 proteins; GlycosylTransferases (GT) in 28 proteins; Carbohydrate Esterases (CE) in 3 proteins; Auxiliary Activitys (AA) in 1 proteins; Carbohydrate-Binding Modules (CBM) in 9 proteins

GH1 (6): L3H36_05050 [XUU01322.1]; L3H36_07975 [XUT99654.1]; L3H36_09060 [XUT99854.1]; L3H36_03075 [XUU01506.1]; L3H36_08125 [XUT99682.1]; L3H36_01865 [XUU00751.1]
GH2 (1): L3H36_11040 [XUU01549.1]
GH3 (1): L3H36_03260 [XUU01003.1]
GH13 (5): L3H36_09110 [XUU01542.1]; L3H36_09100 [XUT99861.1]; L3H36_08140 [XUU01535.1]; L3H36_07220 [XUT99515.1]; L3H36_09095 [XUT99860.1]
GH18+CBM5 (1): L3H36_10880 [XUU00198.1]
GH20 (1): L3H36_08145 [XUT99685.1]
GH23 (1): L3H36_03730 [XUU01077.1]
GH25 (2): L3H36_06685 [XUT99417.1]; L3H36_02090 [XUU00794.1]
GH32 (1): L3H36_04155 [XUU01152.1]
GH38 (1): L3H36_08165 [XUT99689.1]
GH43+CBM91 (1): L3H36_08200 [XUT99694.1]
GH65 (2): L3H36_03140 [XUU00982.1]; L3H36_09090 [XUT99859.1]
GH73 (2): L3H36_10690 [XUU00172.1]; L3H36_07780 [XUT99620.1]
GH73+CBM50+CBM50+CBM50 (2): L3H36_03330 [XUU01017.1]; L3H36_02355 [XUU00843.1]
GH77 (1): L3H36_04405 [XUU01199.1]
GH85+CBM32 (1): L3H36_08135 [XUT99684.1]
GH92 (1): L3H36_08180 [XUT99691.1]
GH125 (1): L3H36_08170 [XUU01536.1]
GH170 (2): L3H36_06630 [XUT99407.1]; L3H36_01845 [XUU00747.1]
GT2 (10): L3H36_02000 [XUU00777.1]; L3H36_04045 [XUU01133.1]; L3H36_07295 [XUU01531.1]; L3H36_05320 [XUU01372.1]; L3H36_02060 [XUU00788.1]; L3H36_05955 [XUT99277.1]; L3H36_02055 [XUU00787.1]; L3H36_01540 [XUU00690.1]; L3H36_02045 [XUU00785.1]; L3H36_02065 [XUU00789.1]
GT2+GT4 (1): L3H36_02020 [XUU00781.1]
GT4 (5): L3H36_01995 [XUU00776.1]; L3H36_05560 [XUU01419.1]; L3H36_12070 [XUU00422.1]; L3H36_12075 [XUU00423.1]; L3H36_02030 [XUU00783.1]
GT5 (1): L3H36_04420 (GlgA) [XUU01202.1]
GT28 (1): L3H36_08635 (MurG) [XUT99774.1]
GT35 (1): L3H36_04425 [XUU01203.1]
GT51 (3): L3H36_11675 [XUU00348.1]; L3H36_02920 [XUU00941.1]; L3H36_03340 [XUU01508.1]
GT119 (3): L3H36_05420 [XUU01392.1]; L3H36_05365 [XUU01381.1]; L3H36_03990 [XUU01122.1]
GTnc (2): L3H36_02035 [XUU00784.1]; L3H36_02040 (fragment) [XUU01496.1]
CE4 (2): L3H36_02415 [XUU00853.1]; L3H36_04050 [XUU01134.1]
CE9 (1): L3H36_07650 (NagA) [XUT99595.1]
AA10 (1): L3H36_10885 [XUU00199.1]
CBM34+GH13 (2): L3H36_04430 [XUU01204.1]; L3H36_09115 [XUT99863.1]
CBM48+GH13 (1): L3H36_01720 [XUU00724.1]
CBM50 (1): L3H36_05525 [XUU01413.1]